Organism: Heliornis fulica. Proteins placed by automatic annotation (unreviewed entries).

Sub-pathway: CTP from cytidine
Step 1 of 3: uridine/cytidine kinase (EC 2.7.1.48). Genes: Uck2 (HELFUL_R00234, A0A7L2AD17), Uckl1_0 (HELFUL_R05321, A0A7L2AR10)
  uridine + ATP = UMP + ADP + H(+) [RHEA:16825]
  cytidine + ATP = CMP + ADP + H(+) [RHEA:24674]
Step 1 of 3: uridine/cytidine kinase (EC 2.7.1.48). Genes: Uck1 (HELFUL_R04063, A0A7L2B775)
  cytidine + ATP = CMP + ADP + H(+) [RHEA:24674]
  uridine + ATP = UMP + ADP + H(+) [RHEA:16825]

Pathway: CTP biosynthesis via salvage pathway (pyrimidine metabolism) in Heliornis fulica.
